# Galactose metabolism - Corticium candelabrum
KEGG pathway cclm00052
Organism: Corticium candelabrum (Eukaryotes > Animals > other Metazoa > Poriferans)
The steps and any description are KEGG's general ones. This genome's genes are matched to them by orthology.
Only part of this genome's gene assignments is listed here.
Class: Metabolism > Carbohydrate metabolism

Galactose degradation, Leloir pathway, galactose => alpha-D-glucose-1P (module M00632, partly present)
(1) D-Galactose <=> alpha-D-Galactose (R10619, EC 5.1.3.3). Catalysed by aldose 1-epimerase: 134180318.
(2) alpha-D-Galactose => alpha-D-Galactose 1-phosphate. ATP + alpha-D-Galactose <=> ADP + alpha-D-Galactose 1-phosphate (R01092, EC 2.7.1.6). Catalysed by galactokinase: 134184023.
(3) alpha-D-Galactose 1-phosphate + UDP-glucose <=> UDP-alpha-D-galactose + D-Glucose 1-phosphate. Reaction R00955.
(4) UDP-alpha-D-galactose <=> UDP-glucose. UDP-glucose <=> UDP-alpha-D-galactose (R00291, EC 5.1.3.2). Catalysed by UDP-glucose 4-epimerase: 134183781.

Further reactions
D-Galactonate => 2-Dehydro-3-deoxy-D-galactonate. D-Galactonate <=> 2-Dehydro-3-deoxy-D-galactonate + H2O (R03033, EC 4.2.1.6). Catalysed by galactonate dehydratase: 134186390.
UDP-alpha-D-galactose => Lactose. UDP-alpha-D-galactose + D-Glucose <=> UDP + Lactose (R00503, EC 2.4.1.22). Catalysed by beta-1,4-galactosyltransferase 1: 134186329.
Lactose => alpha-D-Glucose + D-Galactose. Lactose + H2O <=> alpha-D-Glucose + D-Galactose (R01678, EC 3.2.1.23). Catalysed by beta-galactosidase: 134181456, 134193014; beta-galactosidase: 134179830.
alpha-D-Glucose <=> alpha-D-Glucose 6-phosphate. ATP + alpha-D-Glucose <=> ADP + alpha-D-Glucose 6-phosphate (R01786, EC 2.7.1.1). Catalysed by hexokinase: 134187997.
Galactan => D-Galactose. Galactan + H2O <=> D-Galactose + Galactan (R01105, EC 3.2.1.23). Catalysed by beta-galactosidase: 134181456, 134193014.
alpha-D-Galactosyl-(1->3)-1D-myo-inositol <=> D-Galactose + myo-Inositol. alpha-D-Galactosyl-(1->3)-1D-myo-inositol + H2O <=> myo-Inositol + D-Galactose (R01194, EC 3.2.1.22). Catalysed by alpha-galactosidase: 134183341, 134184274, 134184612, 134186809, 134191551, 134192321, 134193045, 134194020, 134194089.
Raffinose => Sucrose. Raffinose + H2O <=> D-Galactose + Sucrose (R01103, EC 3.2.1.22). Catalysed by alpha-galactosidase: 134183341, 134184274, 134184612, 134186809, 134191551, 134192321, 134193045, 134194020, 134194089.
Melibiose => D-Galactose + D-Glucose. Melibiose + H2O <=> D-Galactose + D-Glucose (R01101, EC 3.2.1.22). Catalysed by alpha-galactosidase: 134183341, 134184274, 134184612, 134186809, 134191551, 134192321, 134193045, 134194020, 134194089.
Stachyose => D-Galactose + Raffinose. Stachyose + H2O <=> Raffinose + D-Galactose (R03634, EC 3.2.1.22). Catalysed by alpha-galactosidase: 134183341, 134184274, 134184612, 134186809, 134191551, 134192321, 134193045, 134194020, 134194089.
D-Gal alpha 1->6D-Gal alpha 1->6D-Glucose => Melibiose + D-Galactose. D-Gal alpha 1->6D-Gal alpha 1->6D-Glucose + H2O <=> D-Galactose + Melibiose (R05549, EC 3.2.1.22). Catalysed by alpha-galactosidase: 134183341, 134184274, 134184612, 134186809, 134191551, 134192321, 134193045, 134194020, 134194089.
D-Glucose 1-phosphate <=> UDP-glucose. UTP + D-Glucose 1-phosphate <=> Diphosphate + UDP-glucose (R00289, EC 2.7.7.9). Catalysed by UTP--glucose-1-phosphate uridylyltransferase: 134180195.
D-Glucose 1-phosphate <=> alpha-D-Glucose 6-phosphate (R00959, EC 5.4.2.2). Catalysed by phosphoglucomutase: 134185722; phosphoglucomutase / phosphopentomutase: 134190424.
3-beta-D-Galactosyl-sn-glycerol <=> Glycerol + D-Galactose. 3-beta-D-Galactosyl-sn-glycerol + H2O <=> D-Galactose + Glycerol (R01104, EC 3.2.1.22). Catalysed by alpha-galactosidase: 134183341, 134184274, 134184612, 134186809, 134191551, 134192321, 134193045, 134194020, 134194089.
Epimelibiose <=> D-Mannose + D-Galactose. Epimelibiose + H2O <=> D-Mannose + D-Galactose (R01329, EC 3.2.1.22). Catalysed by alpha-galactosidase: 134183341, 134184274, 134184612, 134186809, 134191551, 134192321, 134193045, 134194020, 134194089.
Melibiitol <=> D-Sorbitol + D-Galactose. Melibiitol + H2O <=> D-Sorbitol + D-Galactose (R02926, EC 3.2.1.22). Catalysed by alpha-galactosidase: 134183341, 134184274, 134184612, 134186809, 134191551, 134192321, 134193045, 134194020, 134194089.

Modules complete in this genome
UDP-Gal biosynthesis, Gal => UDP-Gal (M00554)
